Coenzyme F0 biosynthesis in Streptomyces glaucescens

Class: Cofactor biosynthesis. Proteins placed by automatic annotation (unreviewed entries).

Member: 5-amino-6-(D-ribitylamino)uracil--L-tyrosine 4-hydroxyphenyl transferase (EC 2.5.1.147); 7,8-didemethyl-8-hydroxy-5-deazariboflavin synthase (EC 4.3.1.32). Genes: fbiC (SGLAU_14900, A0A089X716)
  5-amino-6-(D-ribitylamino)uracil + L-tyrosine + S-adenosyl-L-methionine = 5-amino-5-(4-hydroxybenzyl)-6-(D-ribitylimino)-5,6-dihydrouracil + 2-iminoacetate + 5'-deoxyadenosine + L-methionine + H(+) [RHEA:55200]
  5-amino-5-(4-hydroxybenzyl)-6-(D-ribitylimino)-5,6-dihydrouracil + S-adenosyl-L-methionine = 7,8-didemethyl-8-hydroxy-5-deazariboflavin + 5'-deoxyadenosine + L-methionine + NH4(+) + H(+) [RHEA:55204]
